A6JN36
Organism: Rattus norvegicus (translated from human by orthology)
Modification: phosphorylation
Evidence: text mining, prediction, high-throughput screens or automatic expansion of pathway diagrams; not curated as such by hand; the effect may be indirect

Proteins and sites reported downstream:
Cdk1: Tyr15 [REACH; PMID 33445784]